MapMan bin: RNA processing > ribonuclease activities > RNA-dependent RNase P complex > component RPP21
Species: Anthoceros agrestis
Database: MapMan bin assignment (PLAZA 5.0)
Identifier: 16.6.3.7
Parent bin: RNA processing > ribonuclease activities > RNA-dependent RNase P complex

Genes assigned to this bin (2):
- AagrBONN_evm.TU.Sc2ySwM_368.2814
- AagrBONN_evm.TU.Sc2ySwM_228.2126
